A KEGG organism pathway
Organism: Lacticaseibacillus rhamnosus GG (Prokaryotes > Bacteria > Bacilli > Lacticaseibacillus)
Derived from the reference map by orthology, which does not show that the pathway is active here.

## Interactions and regulation (reference wiring, genes placed by orthology)
Key: -> activation, -| inhibition, => induced expression, =| repressed expression, --- binding, -+- dissociation, ..> indirect effect, -/- lost interaction, ... state change.
LRHM_2298 [agrA] => LRHM_2298 [agrA]
Oxygen -> LRHM_0678 [ciaH]
LRHM_0678 [ciaH] -> LRHM_0677 [ciaR] (phosphorylation)
LRHM_2298 [agrA] => LRHM_2295 [blpA]; LRHM_2294 [blpB]
LRHM_0728 [luxS] is linked to R-THMF (relation type not given)
LRHM_0530 [nisK] -> LRHM_0529 [nisR] (phosphorylation)
LRHM_0529 [nisR] => LRHM_0530 [nisK]; LRHM_0529 [nisR]

## Genes
LRHM_0728: S-ribosylhomocysteinase [K07173; EC 4.4.1.21]
LRHM_0300: branched-chain amino acid ABC transporter substrate binding component [K01999]
LRHM_0301: branched-chain amino acid ABC transporter permease component [K01997]
LRHM_0302: branched-chain amino acid ABC transporter permease component [K01998]
LRHM_0303: branched-chain amino acid ABC transporter ATP-binding component [K01995]
LRHM_0304: branched-chain amino acid ABC transporter ATP-binding component [K01996]
LRHM_2298: putative two-component response regulator [K07707]
LRHM_0678: two-component sensor kinase [K14982; EC 2.7.13.3]
LRHM_0677: two-component response regulator [K14983]
LRHM_0201: oligopeptide ABC transporter substrate-binding protein [K15580]
LRHM_0346: oligopeptide ABC transporter substrate-binding protein [K15580]
LRHM_1170: oligopeptide ABC transporter substrate-binding protein [K15580]
LRHM_1868: oligopeptide ABC transporter substrate-binding protein [K15580]
LRHM_1987: oligopeptide ABC transporter substrate-binding protein [K15580]
LRHM_2695: oligopeptide ABC transporter substrate-binding protein [K15580]
LRHM_1867: oligopeptide ABC transporter permease [K15581]
LRHM_1986: oligopeptide ABC transporter permease [K15581]
LRHM_1866: oligopeptide ABC transporter permease [K15582]
LRHM_1985: oligopeptide ABC transporter permease [K15582]
LRHM_1864: oligopeptide ABC transporter ATP-binding protein [K15583]
LRHM_1984: oligopeptide ABC transporter ATP-binding protein [K15583]
LRHM_1863: oligopeptide ABC transporter ATP-binding protein [K10823]
LRHM_1983: oligopeptide ABC transporter ATP-binding protein [K10823]
LRHM_2295: bacteriocin ABC transporter ATP-binding and permease components [K20344]
LRHM_2294: putative transporter protein [K20345]
LRHM_1588: oligopeptide ABC transporter substrate-binding protein [K02035]
LRHM_1590: oligopeptide ABC transporter permease [K02033]
LRHM_1589: oligopeptide ABC transporter permease [K02034]
LRHM_1592: oligopeptide ABC transporter ATP-binding protein [K02031]
LRHM_1591: oligopeptide ABC transporter ATP-binding protein [K02032]
LRHM_0643: tagatose-1,6-bisphosphate aldolase [K01635; EC 4.1.2.40]
LRHM_2472: tagatose 1,6-diphosphate aldolase [K01635; EC 4.1.2.40]
LRHM_1660: conserved hypothetical protein [K03217]
LRHM_2831: preprotein translocase subunit YidC [K03217]
LRHM_2211: preprotein translocase subunit SecE [K03073]
LRHM_0897: preprotein translocase subunit SecG [K03075]
LRHM_2376: preprotein translocase subunit SecY [K03076]
LRHM_0734: preprotein translocase subunit YajC [K03210]
LRHM_0855: preprotein translocase subunit SecA [K03070; EC 7.4.2.8]
LRHM_1585: signal recognition particle GTPase [K03110]
LRHM_1580: signal recognition particle protein [K03106; EC 3.6.5.4]
LRHM_0530: two-component sensor kinase [K20487; EC 2.7.13.3]
LRHM_0529: two-component response regulator [K20488]

Name of this pathway: Quorum sensing - Lacticaseibacillus rhamnosus GG
KEGG pathway lrg02024
Class: Cellular Processes > Cellular community - prokaryotes
